One subsystem of KBase model GCF_000007305.1, a genome-scale metabolic model of Pyrococcus furiosus DSM 3638: 4 reactions.
The model file names no subsystems; reactions are grouped by the subsystem or pathway that their identifiers have in BiGG, VMH, KEGG or MetaCyc, so a group may be only a fragment of its pathway.

1. fatty-acid-CoA thioesterase (tetradecenoate)
   H2O + Tetradecenoyl-CoA -> CoA + 2 H+ + tetradecenoate  (cytosol)

2. acyl-[acyl-carrier-protein] synthetase  (n-C14:1), EC 6.2.1.20
   ATP + ACP + tetradecenoate -> PPi + AMP + 2 H+ + Tetradecenoyl-ACP  (cytosol)

3. fatty-acid-CoA thioesterase (octadecenoate)
   H2O + Octadecenoyl-CoA -> CoA + 2 H+ + octadecenoate  (cytosol)

4. fatty-acid-CoA thioesterase (hexadecenoate)
   H2O + Hexadecenoyl-CoA -> CoA + 2 H+ + hexadecenoate  (cytosol)

Subsystem: Cell Envelope Biosynthesis